Glyoxylate cycle in Agromyces albus

Class: Carbohydrate metabolism. Proteins placed by automatic annotation (unreviewed entries).

Sub-pathway: (S)-malate from isocitrate
Step 2 of 2: malate synthase (EC 2.3.3.9). Genes: aceB (ESP51_04610, A0A4Q2L2Y0), aceB (ESP51_05270, A0A4Q2L5U8)
  glyoxylate + acetyl-CoA + H2O = (S)-malate + CoA + H(+) [RHEA:18181]
